Organism: Streptomyces tirandamycinicus. Proteins placed by automatic annotation (unreviewed entries).

Sub-pathway: FAD from FMN
Step 1 of 1: FAD synthase (EC 2.7.7.2); riboflavin kinase (EC 2.7.1.26). Genes: DDW44_22795 (A0A2S1SY36)
  FMN + ATP + H(+) = FAD + diphosphate [RHEA:17237]
  riboflavin + ATP = FMN + ADP + H(+) [RHEA:14357]

Pathway: FAD biosynthesis (cofactor biosynthesis) in Streptomyces tirandamycinicus.
